Acarbose and validamycin biosynthesis - Acinetobacter wuhouensis
KEGG pathway awu00525
Organism: Acinetobacter wuhouensis (Prokaryotes > Bacteria > other Gammaproteobacteria > Acinetobacter)
Derived from the reference map by orthology, which does not show that the pathway is active here.
Class: Metabolism > Biosynthesis of other secondary metabolites

Reactions:
D-Glucose 1-phosphate => dTDP-glucose. dTTP + D-Glucose 1-phosphate <=> Diphosphate + dTDP-glucose (R02328, EC 2.7.7.24). Catalysed by glucose-1-phosphate thymidylyltransferase: rfbA (BEN71_18455).
dTDP-glucose => dTDP-4-oxo-6-deoxy-D-glucose. dTDP-glucose <=> dTDP-4-oxo-6-deoxy-D-glucose + H2O (R06513, EC 4.2.1.46). Catalysed by dTDP-glucose 4,6-dehydratase: rfbB (BEN71_18465).
